DNA damage response > homologous recombination repair (HR) > BRCC DNA-damage response complex
Solanum lycopersicum, MapMan bin assignment (PLAZA 5.0)

Identifier: 14.3.2
Parent bin: DNA damage response > homologous recombination repair (HR)
Child terms with annotated genes: DNA damage response > homologous recombination repair (HR) > BRCC DNA-damage response complex > component BRCA2 (2); DNA damage response > homologous recombination repair (HR) > BRCC DNA-damage response complex > component BRCC36 (1); DNA damage response > homologous recombination repair (HR) > BRCC DNA-damage response complex > component BRCC45 (1); DNA damage response > homologous recombination repair (HR) > BRCC DNA-damage response complex > component RAD51 (1); DNA damage response > homologous recombination repair (HR) > BRCC DNA-damage response complex > component NBA1 (1)

DNA damage response > homologous recombination repair (HR) > BRCC DNA-damage response complex > component BRCA2 (2):
Solyc02g050200.2 Solyc02g050210.2

DNA damage response > homologous recombination repair (HR) > BRCC DNA-damage response complex > component BRCC36 (1):
- LOC101265551 (uncharacterized LOC101265551)

DNA damage response > homologous recombination repair (HR) > BRCC DNA-damage response complex > component BRCC45 (1):
- LOC101264320 (uncharacterized LOC101264320)

DNA damage response > homologous recombination repair (HR) > BRCC DNA-damage response complex > component RAD51 (1):
RAD51

DNA damage response > homologous recombination repair (HR) > BRCC DNA-damage response complex > component NBA1 (1):
- LOC101267881 (uncharacterized LOC101267881)
